Organism: Oryza sativa japonica
Source: OryzaCyc PMN 17 (computationally predicted pathway/genome database)

Steps:
1. Ferrohemoglobins [in] + nitrite [in] + H+ [in] => Ferrihemoglobins [in] + nitric oxide [in] + OH- [in] (EC 1.7.2)
   enzyme: nitrite reducase, encoded by HB1 (Os03g0233900); evidence: PMID 21495624, 22080728. Note: Hemoglobins from plants and cyanobacteria, which are not oxygen transporters, have been shown to catalyze the conversion of nitrite to nitric oxide at rates up to 10-fold higher than animal hemoglobins [PMID 21495624]. These organisms, when under hypoxic conditions, also contain much higher (millimolar) nitrite concentrations (resulting from their assimilatory nitrogen metabolism). These rate constants, along with the relatively high concentrations of nitrite present during hypoxia, suggest that plant and cyanobacterial hemoglobins could serve as anaerobic nitrite reductases in vivo [PMID 21495624]. While the fate of NO is not yet known with certainty, it has been shown that the plant and cyanobacterial enzymes can also reduce hydroxylamine to ammonium, at rates 100-2500 times faster than animal hemoglobins [PMID 22080728]. The authors proposed that during extreme hypoxia plant and cyanobacterial hemoglobins catalyze the sequential reduction of nitrite to ammonium in a series of steps similar to that observed in siroheme containing nitrite/sulfite reductases, including the one-electron reduction of nitrite to NO, the three-electron reduction of NO to hydroxylamine, and the two-electron reduction of hydroxylamine to ammonium [PMID 22080728].
   enzyme: enzyme, encoded by Os03g0234000, Os03g0234100, Os03g0226200, Os05g0517600
2. 3 Ferrohemoglobins [in] + nitric oxide [in] + 3 H+ [in] => 3 Ferrihemoglobins [in] + hydroxylamine [in] (EC 1.7.2)
   no enzyme is linked to this step in the database
3. 2 Ferrohemoglobins [in] + hydroxylamine [in] + 2 H+ [in] => 2 Ferrihemoglobins [in] + ammonium [in] + OH- [in] (EC 1.7.2)
   enzyme: hydroxylamine reductase, encoded by HB1 (Os03g0233900); evidence: PMID 21495624, 22080728. Note: Hemoglobins from plants and cyanobacteria, which are not oxygen transporters, have been shown to catalyze the conversion of nitrite to nitric oxide at rates up to 10-fold higher than animal hemoglobins [PMID 21495624]. These organisms, when under hypoxic conditions, also contain much higher (millimolar) nitrite concentrations (resulting from their assimilatory nitrogen metabolism). These rate constants, along with the relatively high concentrations of nitrite present during hypoxia, suggest that plant and cyanobacterial hemoglobins could serve as anaerobic nitrite reductases in vivo [PMID 21495624]. While the fate of NO is not yet known with certainty, it has been shown that the plant and cyanobacterial enzymes can also reduce hydroxylamine to ammonium, at rates 100-2500 times faster than animal hemoglobins [PMID 22080728]. The authors proposed that during extreme hypoxia plant and cyanobacterial hemoglobins catalyze the sequential reduction of nitrite to ammonium in a series of steps similar to that observed in siroheme containing nitrite/sulfite reductases, including the one-electron reduction of nitrite to NO, the three-electron reduction of NO to hydroxylamine, and the two-electron reduction of hydroxylamine to ammonium [PMID 22080728].
   enzyme: enzyme, encoded by Os03g0234000, Os03g0234100, Os03g0226200, Os05g0517600

Genes (5): NSHB1, NSHB3, NSHB4, NSHB2, Os05g0517600

The pathway described above is: nitrite reduction (hemoglobin)

Identifier: PWY-7683
Pathway class: Nitrogen Compound Metabolism
Linked pathways: nitrite -> nitrate reduction II (assimilatory)
References: PMID 21495624, 22080728, 24477516

Summary:
Supporting evidence for this pathway in Oryza sativa Japonica Group: This pathway is on the list of Accept-If-Predicted Pathways (AIPP) generated for the COMET project, which includes pathways that are present widely throughout the plant kingdom. The AIPP list contains pathways that are automatically accepted if they are predicted for any plant species database. However, AIPP pathways are not automatically imported into databases if they are not predicted by the Pathologic program. Summary from MetaCyc: Globin proteins are ubiquitous in living organisms and carry out a variety of functions related to the ability of their prosthetic heme group to bind gaseous ligands, such as oxygen, nitric oxide (NO), and carbon monoxide. In addition to binding gases, they catalyze important reactions with nitrogen oxide species, such as NO dioxygenation and nitrite reduction [PMID 24477516]. One such reaction catalyzed by globins that has received increasing attention is the formation of NO from nitrite, due to its potential as a hypoxic NO signaling mechanism. In mammals NO is mainly produced by NO synthases (see EC 1.14.13.39, nitric-oxide synthase (NADPH) and EC 1.14.13.165, nitric-oxide synthase [NAD(P)H]). Mammalian hemoglobins including myoglobin, blood cell hemoglobin, neuroglobin, and cytoglobin, were all shown to reduce nitrite to form nitric oxide, but with very slow rate constants, making it unlikely that they contribute significantly to NO production. On the other hand, hemoglobins from plants and cyanobacteria, which are not oxygen transporters, have been shown to catalyze this conversion at much higher rates, up to 10-fold higher than animal hemoglobins [PMID 21495624]. These organisms, when under hypoxic conditions, contain much higher (millimolar) nitrite concentrations (resulting from their assimilatory nitrogen metabolism). These rate constants, along with the relatively high concentrations of nitrite present during hypoxia, suggest that plant and cyanobacterial hemoglobins could serve as anaerobic nitrite reductases in vivo. While the fate of NO is not yet known with certainty, it has been shown that the plant and cyanobacterial enzymes can also reduce hydroxylamine to ammonium, at rates 100-2500 times faster than animal hemoglobins [PMID 22080728]. The authors proposed that during extreme hypoxia plant and cyanobacterial hemoglobins catalyze the sequential reduction of nitrite to ammonium in a series of steps similar to that observed in siroheme containing nitrite/sulfite reductases, including the one-electron reduction of nitrite to nitric oxide, the three-electron reduction of nitric oxide to hydroxylamine, and the two-electron reduction of hydroxylamine to ammonium [PMID 22080728].
